Gjc2
Organism: Rattus norvegicus (translated from human by orthology)
Evidence: text mining, prediction, high-throughput screens or automatic expansion of pathway diagrams; not curated as such by hand
Identifier: Q80XF7
Protein name: Gap junction gamma-2 protein

Text-mined or predicted regulation:
Cdk2 acts on Gjc2 [NetworKIN; PMID 17570479]
Gsk3b acts on Gjc2 [NetworKIN; PMID 17570479]
Transcription factors without a cited paper, each regulates transcription of Gjc2: Egr1 [PAZAR, DoRothEA confidence D]; Tfap2c [HOCOMOCO, JASPAR, PAZAR, DoRothEA confidence C]
Phosphorylation at Ser372 by Cdk2 [KEA; PMID 17570479]; Gsk3b [KEA; PMID 17570479]